FMN biosynthesis in Brenneria roseae subsp. americana

Class: Cofactor biosynthesis. Proteins placed by automatic annotation (unreviewed entries).

Sub-pathway: FMN from riboflavin (ATP route)
Step 1 of 1: riboflavin kinase (EC 2.7.1.26); FAD synthase (EC 2.7.7.2). Genes: B4923_00615 (A0A2U1U1X1)
  riboflavin + ATP = FMN + ADP + H(+) [RHEA:14357]
  FMN + ATP + H(+) = FAD + diphosphate [RHEA:17237]
